# Amino acid metabolism > biosynthesis > pyruvate family > pyruvate-derived amino acids > acetolactate synthase complex > catalytic subunit

Organism: Chlamydomonas reinhardtii
Source: MapMan bin assignment (PLAZA 5.0)

Genes assigned to this bin (1):
- CHLRE_09g386758v5 (uncharacterized protein)

Identifier: 4.1.3.2.1.1
Parent bin: Amino acid metabolism > biosynthesis > pyruvate family > pyruvate-derived amino acids > acetolactate synthase complex
